# Lipid metabolism > glycerolipid metabolism > phosphatidylethanolamine biosynthesis > mitochondrial phosphatidylserine decarboxylation pathway > membrane juxtaposition-dependent route > MICOS complex

Organism: Lotus japonicus
Source: MapMan bin assignment (MapMan store resource 543)

Lipid metabolism > glycerolipid metabolism > phosphatidylethanolamine biosynthesis > mitochondrial phosphatidylserine decarboxylation pathway > membrane juxtaposition-dependent route > MICOS complex > component Mic60 (1):
lotjagi4g1v0401000

Lipid metabolism > glycerolipid metabolism > phosphatidylethanolamine biosynthesis > mitochondrial phosphatidylserine decarboxylation pathway > membrane juxtaposition-dependent route > MICOS complex > component DGS1 (1):
lotjagi1g1v0053000

Identifier: 5.2.4.3.2.1
Parent bin: Lipid metabolism > glycerolipid metabolism > phosphatidylethanolamine biosynthesis > mitochondrial phosphatidylserine decarboxylation pathway > membrane juxtaposition-dependent route
Child terms with annotated genes: Lipid metabolism > glycerolipid metabolism > phosphatidylethanolamine biosynthesis > mitochondrial phosphatidylserine decarboxylation pathway > membrane juxtaposition-dependent route > MICOS complex > component Mic60 (1); Lipid metabolism > glycerolipid metabolism > phosphatidylethanolamine biosynthesis > mitochondrial phosphatidylserine decarboxylation pathway > membrane juxtaposition-dependent route > MICOS complex > component DGS1 (1)
